Peptidoglycan biosynthesis in Methanosarcina siciliae T4/M
Subsystem of KBase model GCF_000970085.1, a genome-scale metabolic model of Methanosarcina siciliae T4/M. It holds 5 reactions and 2 genes.
The model file names no subsystems; reactions are grouped by the subsystem or pathway that their identifiers have in BiGG, VMH, KEGG or MetaCyc, so a group may be only a fragment of its pathway.

1. Undecaprenyl-diphospho-N-acetylmuramoyl-(N-acetylglucosamine)-L-alanyl-gamma-D-glutamyl-L-lysyl-D-alanyl-D-alanine:ammonia ligase (ADP-forming), EC 6.3.5.-
   ATP + NH3 + Undecaprenyl-diphospho-N-acetylmuramoyl-(N-acetylglucosamine)-L-alanyl-gamma-D-glutamyl-L-lysyl-D-alanyl-D-alanine -> ADP + Phosphate + H+ + Undecaprenyl-diphospho-N-acetylmuramoyl-(N-acetylglucosamine)-L-alanyl-D-isoglutaminyl-L-lysyl-D-alanyl-D-alanine  (cytosol)
   Genes: glnA and MSSIT_RS07660

2. Undecaprenyl-diphosphate phosphohydrolase, EC 3.6.1.27
   H2O + Bactoprenyl diphosphate -> Phosphate + 2 H+ + Undecaprenylphosphate  (cytosol)

3. UDP-N-acetylmuramoyl-L-alanyl-gamma-D-glutamyl-meso-2,6-diaminopimeloyl-D-alanyl-D-alanine:undecaprenyl-phosphate phospho-N-acetylmuramoyl-pentapeptide-transferase, EC 2.7.8.13
   Undecaprenylphosphate + UDP-N-acetylmuramoyl-L-alanyl-D-glutamyl-6-carboxy-L-lysyl-D-alanyl- D-alanine -> UMP + Undecaprenyl-diphospho-N-acetylmuramoyl-L-alanyl-D-glutamyl-meso-2-6-diaminopimeloyl-D-alanyl-D-alanine  (cytosol)

4. UDP-N-acetyl-D-glucosamine:undecaprenyl-diphospho-N-acetylmuramoyl-L-alanyl-gamma-D-glutamyl-meso-2,6-diaminopimeloyl-D-alanyl-D-alanine 4-beta-N-acetylglucosaminlytransferase, EC 2.4.1.227
   UDP-N-acetylglucosamine + Undecaprenyl-diphospho-N-acetylmuramoyl-L-alanyl-D-glutamyl-meso-2-6-diaminopimeloyl-D-alanyl-D-alanine -> UDP + Undecaprenyl-diphospho-N-acetylmuramoyl--N-acetylglucosamine-L-ala-D-glu-meso-2-6-diaminopimeloyl-D-ala-D-ala  (cytosol)

5. Undecaprenyl-diphospho-N-acetylmuramoyl-(N-acetylglucosamine)-, EC 6.3.1.2
   ATP + NH3 + Undecaprenyl-diphospho-N-acetylmuramoyl--N-acetylglucosamine-L-ala-D-glu-meso-2-6-diaminopimeloyl-D-ala-D-ala -> ADP + Phosphate + H+ + Undecaprenyl-diphospho-N-acetylmuramoyl-(N-acetylglucosamine)-L-alanyl-D-glutaminyl-meso-2,6-diaminopimeloyl-D-alanyl-D-alanine  (cytosol)
   Genes: glnA and MSSIT_RS07660